MapMan bin: Coenzyme metabolism > thiamine pyrophosphate biosynthesis > hydroxymethylpyrimidine diphosphate biosynthesis > hydroxymethylpyrimidine phosphate synthase (ThiC)
Species: Anthoceros agrestis
Database: MapMan bin assignment (PLAZA 5.0)
Identifier: 7.2.1.1
Parent bin: Coenzyme metabolism > thiamine pyrophosphate biosynthesis > hydroxymethylpyrimidine diphosphate biosynthesis

Genes assigned to this bin (1):
- AagrBONN_evm.TU.Sc2ySwM_117.2039
